Organism: Dokdonia donghaensis DSW-1. Proteins placed by automatic annotation (unreviewed entries).

Member: D-alanine--D-alanine ligase (EC 6.3.2.4). Genes: ddl (NV36_12770, A0A0A2H0F2)
  2 D-alanine + ATP = D-alanyl-D-alanine + ADP + phosphate + H(+) [RHEA:11224]
Member: UDP-N-acetylmuramate dehydrogenase (EC 1.3.1.98). Genes: murB (NV36_05495, A0A0A2GVM8)
  UDP-N-acetyl-alpha-D-muramate + NADP(+) = UDP-N-acetyl-3-O-(1-carboxyvinyl)-alpha-D-glucosamine + NADPH + H(+) [RHEA:12248]
Member: glutamate racemase (EC 5.1.1.3). Genes: murI (NV36_07215, A0A0A2GVS6)
  L-glutamate = D-glutamate [RHEA:12813]
Member: UDP-N-acetylmuramoyl-L-alanine--D-glutamate ligase (EC 6.3.2.9). Genes: murD (NV36_12225, A0A0A2GWC5)
  UDP-N-acetyl-alpha-D-muramoyl-L-alanine + D-glutamate + ATP = UDP-N-acetyl-alpha-D-muramoyl-L-alanyl-D-glutamate + ADP + phosphate + H(+) [RHEA:16429]
Member: UDP-N-acetylglucosamine 1-carboxyvinyltransferase (EC 2.5.1.7). Genes: murA (NV36_13795, A0A0A2GZP3)
  phosphoenolpyruvate + UDP-N-acetyl-alpha-D-glucosamine = UDP-N-acetyl-3-O-(1-carboxyvinyl)-alpha-D-glucosamine + phosphate [RHEA:18681]
Member: UDP-N-acetylmuramate--L-alanine ligase (EC 6.3.2.8). Genes: murC (NV36_12240, A0A0A2H4E9)
  UDP-N-acetyl-alpha-D-muramate + L-alanine + ATP = UDP-N-acetyl-alpha-D-muramoyl-L-alanine + ADP + phosphate + H(+) [RHEA:23372]
Member: UDP-N-acetylmuramoyl-L-alanyl-D-glutamate--2,6-diaminopimelate ligase (EC 6.3.2.13). Genes: murE (NV36_12215, A0A0A2H4E3)
  UDP-N-acetyl-alpha-D-muramoyl-L-alanyl-D-glutamate + meso-2,6-diaminopimelate + ATP = UDP-N-acetyl-alpha-D-muramoyl-L-alanyl-gamma-D-glutamyl-meso-2,6-diaminopimelate + ADP + phosphate + H(+) [RHEA:23676]
Member: UDP-N-acetylmuramoyl-tripeptide--D-alanyl-D-alanine ligase (EC 6.3.2.10). Genes: murF (NV36_11550, A0A0A2GYL7)
  D-alanyl-D-alanine + UDP-N-acetyl-alpha-D-muramoyl-L-alanyl-gamma-D-glutamyl-meso-2,6-diaminopimelate + ATP = UDP-N-acetyl-alpha-D-muramoyl-L-alanyl-gamma-D-glutamyl-meso-2,6-diaminopimeloyl-D-alanyl-D-alanine + ADP + phosphate + H(+) [RHEA:28374]
Member: phospho-N-acetylmuramoyl-pentapeptide-transferase (EC 2.7.8.13). Genes: mraY (NV36_12220, A0A0A2GYW0)
  UDP-N-acetyl-alpha-D-muramoyl-L-alanyl-gamma-D-glutamyl-meso-2,6-diaminopimeloyl-D-alanyl-D-alanine + di-trans,octa-cis-undecaprenyl phosphate = di-trans,octa-cis-undecaprenyl diphospho-N-acetyl-alpha-D-muramoyl-L-alanyl-D-glutamyl-meso-2,6-diaminopimeloyl-D-alanyl-D-alanine + UMP [RHEA:28386]
Member: undecaprenyldiphospho-muramoylpentapeptide beta-N-acetylglucosaminyltransferase (EC 2.4.1.227). Genes: murG (NV36_12235, A0A0A2GW84)
  di-trans,octa-cis-undecaprenyl diphospho-N-acetyl-alpha-D-muramoyl-L-alanyl-D-glutamyl-meso-2,6-diaminopimeloyl-D-alanyl-D-alanine + UDP-N-acetyl-alpha-D-glucosamine = di-trans,octa-cis-undecaprenyl diphospho-[N-acetyl-alpha-D-glucosaminyl-(1->4)]-N-acetyl-alpha-D-muramoyl-L-alanyl-D-glutamyl-meso-2,6-diaminopimeloyl-D-alanyl-D-alanine + UDP + H(+) [RHEA:31227]

Pathway: peptidoglycan biosynthesis (cell wall biogenesis) in Dokdonia donghaensis DSW-1.
